Ikbkb
Organism: Mus musculus (translated from human by orthology)
Identifier: O88351
Protein name: Inhibitor of nuclear factor kappa-B kinase subunit beta

Regulation collected from pathway and interaction resources:
Dephosphorylation at Ser177 by Ppm1a [SIGNOR; PMID 18930133]; Ppm1b [SIGNOR; PMID 18930133]; Ppp2cb [SIGNOR; PMID 19607706]
Phosphorylation at Ser177 by Map3k7 [HPRD, KEA, PhosphoSite, REACH, RLIMS-P, SIGNOR, Sparser, phosphoELM; PMID 10022904, 10195894, 10779355, 11460167, 9689078, 19217402, 23123196, 24911653, 28159912, 28475177, 29748387, 32019925, 32708302, 33466553, 33469458]; Map3k3 [NCI-PID, REACH, SIGNOR; PMID 14636585, 15218148, 16267042, 9346241, 9819420]; Prkcz [HPRD, KEA, PhosphoSite, SIGNOR, phosphoELM; PMID 10022904, 10195894, 10779355, 11460167, 9689078]; Chuk [BEL-Large-Corpus, HPRD, KEA, PhosphoSite, SIGNOR, phosphoELM; PMID 10022904, 10195894, 10779355, 9689078, 11460167]; Map3k14 [HPRD, KEA, PhosphoSite, phosphoELM; PMID 10022904, 10195894, 10779355, 11460167, 9689078]; Tbk1 [HPRD, PhosphoSite, dbPTM, phosphoELM; PMID 10022904, 10195894, 10783893]; Prkce [PhosphoSite, REACH, SIGNOR, Sparser; PMID 23123196, 26998110]; Ppm1a [SIGNOR; PMID 18930133]; Ppm1b [SIGNOR; PMID 18930133]; Ppp2cb [SIGNOR; PMID 19607706]; Chuk [SIGNOR; PMID 10022904]; Ikbkb [HPRD, PhosphoSite, RLIMS-P, phosphoELM; PMID 24611898]; Prkaa2 [HPRD, PhosphoSite, SIGNOR, phosphoELM; PMID 21673972]; Prkcq [HPRD, KEA, PhosphoSite, phosphoELM; PMID 17363905]; Prkca [HPRD, KEA, PhosphoSite, phosphoELM; PMID 10195894]; Ikbke [HPRD, PhosphoSite, phosphoELM]
Dephosphorylation at Ser181 by Ppm1a [SIGNOR; PMID 18930133]; Ppm1b [SIGNOR; PMID 18930133]; Ppp2cb [SIGNOR; PMID 19607706]
Phosphorylation at Ser181 by Map3k7 [HPRD, KEA, PhosphoSite, REACH, RLIMS-P, SIGNOR, phosphoELM; PMID 10022904, 10195894, 10779355, 11460167, 9689078, 19217402, 24911653, 25195736, 25659581, 32708302, 33469458]; Chuk [HPRD, KEA, PhosphoSite, REACH, SIGNOR, phosphoELM; PMID 10022904, 10195894, 10779355, 9689078, 11460167, 24911653]; Map3k3 [NCI-PID, REACH, SIGNOR; PMID 14636585, 15218148, 16267042, 9346241, 9819420]; Prkcz [HPRD, KEA, PhosphoSite, SIGNOR, phosphoELM; PMID 10022904, 10195894, 10779355, 11460167, 9689078]; Map3k14 [HPRD, KEA, PhosphoSite, phosphoELM; PMID 10022904, 10195894, 10779355, 11460167, 9689078]; Tbk1 [HPRD, PhosphoSite, dbPTM, phosphoELM; PMID 10022904, 10195894, 10783893, 16207722]; Pdpk1 [REACH, SIGNOR; PMID 29312296, 16207722]; Ikbkb [HPRD, PhosphoSite, RLIMS-P, phosphoELM; PMID 24911653, 25195736]; Ppm1a [SIGNOR; PMID 18930133]; Ppm1b [SIGNOR; PMID 18930133]; Ppp2cb [SIGNOR; PMID 19607706]; Chuk [SIGNOR; PMID 10022904]; Prkaa2 [HPRD, PhosphoSite, SIGNOR, phosphoELM; PMID 21673972]; Prkcq [HPRD, KEA, PhosphoSite, phosphoELM; PMID 17363905]; Sgk1 [HPRD, PhosphoSite, RLIMS-P, phosphoELM; PMID 15695387]; Prkca [HPRD, KEA, PhosphoSite, phosphoELM; PMID 10195894]; Ikbkb [PhosphoSite]; Ikbke [HPRD, PhosphoSite, phosphoELM]
Phosphorylation at Tyr188 by Src [KEA, PhosphoSite, REACH, SIGNOR, Sparser; PMID 12707358, 12645577, 15456896]; Ptk2b [PhosphoSite]; Lyn [PhosphoSite]
Phosphorylation at Tyr199 by Src [KEA, PhosphoSite, REACH, SIGNOR, Sparser; PMID 12707358, 12645577, 15456896]; Ptk2b [PhosphoSite]; Lyn [PhosphoSite]
Phosphorylation at Ser672 by Ikbkb [HPRD, KEA, PhosphoSite, SIGNOR, phosphoELM; PMID 10195894, 18669648, 18691976, 19413330, 19651622, 19664994, 20068231]; Tbk1 [HPRD, PhosphoSite, phosphoELM]; Chuk [HPRD, PhosphoSite, phosphoELM]; Ikbke [HPRD, PhosphoSite, phosphoELM]
Phosphorylation at Ser675 by Ikbkb [HPRD, KEA, PhosphoSite, SIGNOR, phosphoELM; PMID 10195894, 20068231]; Tbk1 [HPRD, PhosphoSite, phosphoELM]; Chuk [HPRD, PhosphoSite, phosphoELM]; Ikbke [HPRD, PhosphoSite, phosphoELM]
Phosphorylation at Ser679 by Ikbkb [HPRD, KEA, PhosphoSite, SIGNOR; PMID 10195894]; Ikbkb [PhosphoSite]
Phosphorylation at Ser682 by Ikbkb [HPRD, KEA, PhosphoSite, SIGNOR, phosphoELM; PMID 10195894]; Tbk1 [HPRD, PhosphoSite, phosphoELM]; Ikbkb [PhosphoSite]; Chuk [HPRD, PhosphoSite, phosphoELM]; Ikbke [HPRD, PhosphoSite, phosphoELM]
Phosphorylation at Ser689 by Ikbkb [PhosphoSite]
Phosphorylation at Ser692 by Ikbkb [PhosphoSite]
Phosphorylation at Ser697 by Ikbkb [HPRD, KEA, PhosphoSite, SIGNOR, phosphoELM; PMID 10195894]; Tbk1 [HPRD, PhosphoSite, phosphoELM]; Ikbkb [PhosphoSite]; Chuk [HPRD, PhosphoSite, phosphoELM]; Ikbke [HPRD, PhosphoSite, phosphoELM]
Phosphorylation at Ser701 by Ikbkb [PhosphoSite]
Phosphorylation at Ser705 by Ikbkb [PhosphoSite]
Phosphorylation at Ser733 by Plk1 [SIGNOR; PMID 18957422]; Ikbkb [SIGNOR; PMID 10195894]
Phosphorylation at Ser740 by Plk1 [SIGNOR; PMID 18957422]; Ikbkb [SIGNOR; PMID 10195894]